TFF3
Organism: Canis lupus familiaris
Protein name: Trefoil factor 3

Receptors in cell-cell communication lists:
1. ACKR3 (Atypical chemokine receptor 3): listed by ConnectomeDB2025; inferred from the human pair; PMID 26780310
2. CXCR4 (C-X-C chemokine receptor type 4): listed by ConnectomeDB2025; inferred from the human pair; PMID 26780310
3. LINGO2: listed by ConnectomeDB2025; inferred from the human pair; PMID 31562318